Chromatin organisation > nucleosome remodeling > SWI/SNF chromatin remodeling complexes > plant-specific components > component G2481-1
Sorghum bicolor, MapMan bin assignment (PLAZA 5.0)

Identifier: 12.4.1.3.2
Parent bin: Chromatin organisation > nucleosome remodeling > SWI/SNF chromatin remodeling complexes > plant-specific components

Genes assigned to this bin (1):
- LOC8058080 (uncharacterized LOC8058080)
